Organism: Petunia axillaris
Source: MapMan bin assignment (PLAZA 5.0)

Genes assigned to this bin (3):
- Peaxi162Scf00015g00147
- Peaxi162Scf00760g00129
- Peaxi162Scf00036g00016

MapMan bin: Protein homeostasis > ubiquitin-proteasome system > ubiquitin-fold protein conjugation > ubiquitin conjugation (ubiquitylation) > polyubiquitination > Ubc13-Uev1 conjugating E2 complex > component Ubc13
Identifier: 19.2.2.1.5.1.1
Parent bin: Protein homeostasis > ubiquitin-proteasome system > ubiquitin-fold protein conjugation > ubiquitin conjugation (ubiquitylation) > polyubiquitination > Ubc13-Uev1 conjugating E2 complex
